Organism: Solanum lycopersicum
Source: MapMan bin assignment (PLAZA 5.0)

Genes assigned to this bin (1):
- LOC101267748 (SUMO-activating enzyme subunit 2)

MapMan bin: Protein homeostasis > ubiquitin-proteasome system > ubiquitin-fold protein conjugation > SUMO conjugation (sumoylation) > SUMO activating E1 heterodimer > large component SAE2
Identifier: 19.2.2.2.2.2
Parent bin: Protein homeostasis > ubiquitin-proteasome system > ubiquitin-fold protein conjugation > SUMO conjugation (sumoylation) > SUMO activating E1 heterodimer
